Organism: Candidatus Methanospirare jalkutatii, genome GCA_025962715.1 (Euryarchaeota); 13 of 33 orthologous groups of one pathway present.

- RPL18A, Ribosomal protein L18E (COG1727): N2V74_01920 (UYZ40478.1, 145 aa), N2V74_03940 (UYZ40850.1, 145 aa), N2V74_07170 (UYZ39963.1, 125 aa)
- RPL21A, Ribosomal protein L21E (COG2139): N2V74_06815 (UYZ39895.1, 115 aa)
- RPL30E, Ribosomal protein L30E (COG1911): N2V74_07990 (UYZ40942.1, 116 aa), N2V74_08005 (UYZ40117.1, 131 aa)
- Rpl32e, Ribosomal protein L32E (COG1717): N2V74_07475 (UYZ40018.1, 133 aa)
- RPL43A, Ribosomal protein L37AE/L43A (COG1997): N2V74_01400 (UYZ40382.1, 123 aa), N2V74_04465 (UYZ39462.1, 123 aa)
- RPL42A, Ribosomal protein L44E (COG1631): N2V74_00260 (UYZ40168.1, 91 aa), N2V74_05595 (UYZ39674.1, 91 aa)
- RPS3A, Ribosomal protein S3AE (COG1890): N2V74_00040 (UYZ40127.1, 195 aa), N2V74_05810 (UYZ39714.1, 195 aa)
- RPS4A, Ribosomal protein S4E (COG1471): N2V74_06625 (UYZ39860.1, 251 aa)
- RPS6A, Ribosomal protein S6E (S10) (COG2125): N2V74_01160 (UYZ40334.1, 139 aa), N2V74_04700 (UYZ39509.1, 139 aa)
- RPS8A, Ribosomal protein S8E (COG2007): N2V74_00110 (UYZ40140.1, 127 aa), N2V74_05740 (UYZ39701.1, 127 aa)
- RPS17A, Ribosomal protein S17E (COG1383): N2V74_00620 (UYZ40876.1, 74 aa), N2V74_05240 (UYZ40924.1, 74 aa)
- RPS19A, Ribosomal protein S19E (S16A) (COG2238): N2V74_01840 (UYZ40463.1, 176 aa), N2V74_04020 (UYZ40865.1, 176 aa)
- RPS27A, Ribosomal protein S27E (COG2051): N2V74_00265 (UYZ40169.1, 60 aa), N2V74_05590 (UYZ39673.1, 60 aa)
Not found in this genome: Rpl7Ae (COG1358), RPP1A (COG2058), RPL13 (COG4352), RPL14A (COG2163), RPL15A (COG1632), RPL19A (COG2147), RPL20A (COG2157), RPL24A (COG2075), RPL31A (COG2097), RPL34A (COG2174), Rpl35A (COG2451), RPL37A (COG2126), RPL39 (COG2167), RPL40A (COG1552), RPS24A (COG2004), RPS25 (COG4901), RPS26B (COG4830), RPS27ae (COG1998), RPS28A (COG2053), RPS30 (COG4919)

Pathway or system: Archaeal ribosomal proteins.
